# Tgfb1i1
Organism: Mus musculus (translated from human by orthology)
Identifier: Q62219
Protein name: Transforming growth factor beta-1-induced transcript 1 protein

Regulation collected from pathway and interaction resources:
Ptk2b (Protein-tyrosine kinase 2-beta) activates Tgfb1i1 [Adhesome, HINT, HPRD, Kinexus, Lit-BM-17, MPPI, PhosphoNetworks, PhosphoPoint, PhosphoSite, REACH, RLIMS-P, SIGNOR, SPIKE, Sparser, Wang, dbPTM, iPTMnet, phosphoELM; PMID 11311131, 11856738, 11937718, 9422762, 9858471, 16330715, 32707033, 10838081, 16183059, 21533080, 16713569]
Ptk2 (Focal adhesion kinase 1) acts on Tgfb1i1 [Adhesome, ELM, HINT, HPRD, IntAct, LMPID, Lit-BM-17, PhosphoPoint, SPIKE, Wang; PMID 11463817, 21900206, 9422762, 9756887, 9858471, 32707033, 16713569]
Fyn (Tyrosine-protein kinase Fyn) activates Tgfb1i1 [Adhesome, Kinexus, PhosphoNetworks, PhosphoSite, SIGNOR, Wang, dbPTM, iPTMnet, phosphoELM; PMID 10838081, 11856738]
Hipk3 (Homeodomain-interacting protein kinase 3) acts on Tgfb1i1 [HPRD, PhosphoPoint, SPIKE; PMID 15231748, 16713569]
Tgfbr2 (TGF-beta receptor type-2) acts on Tgfb1i1 [HPRD, PhosphoPoint, SPIKE; PMID 12421567, 16713569]
Mapk15 (Mitogen-activated protein kinase 15) acts on Tgfb1i1 [HPRD, PhosphoPoint; PMID 16624805]
Signalling regulators without a cited paper, each activates Tgfb1i1: Btk [Wang]; Dmpk, Prkca [PhosphoNetworks, Wang]
Signalling regulators without a cited paper, each acts on Tgfb1i1: Mapk1 [iPTMnet]
Phosphorylation at Tyr43 by Fyn [KEA, PhosphoNetworks; PMID 11856738]; Ptk2b [KEA, PhosphoNetworks; PMID 11856738]
Phosphorylation at Tyr60 by Ptk2b [KEA, PhosphoSite, REACH, RLIMS-P, SIGNOR, Sparser, dbPTM, phosphoELM; PMID 11856738, 10838081, 16183059, 21533080]; Fyn [KEA, PhosphoSite, SIGNOR, dbPTM, phosphoELM; PMID 10838081, 11856738]
Phosphorylation at Ser141 by Mapk1 [PhosphoSite]
Binding partners, no direction known: Crkl [Adhesome, HPRD, SPIKE; PMID 11463817, 9858471, 16713569]; Csk [Adhesome, Wang; PMID 9858471]; Fkbp1a [HPRD, SPIKE; PMID 12417722, 16713569]; Git1 [Adhesome, HPRD, SPIKE, Wang; PMID 12153727, 16713569]; Git2 [Adhesome, HPRD, Wang; PMID 10330411]; Itga4 [Adhesome, HPRD; PMID 10604475]; Nr3c1 [HPRD, SPIKE; PMID 10848625, 16713569]; Nudt16l1 [Adhesome, Wang; PMID 11805099]; Ptpn12 [Adhesome, HPRD, Lit-BM-17, SPIKE, Wang; PMID 10092676, 16713569]; Sdc4 [Adhesome, HPRD, SPIKE; PMID 11805099, 16713569]; Slc6a3 [HPRD, Lit-BM-17, SPIKE; PMID 12177201, 16713569]; Svil [Adhesome, HPRD, SPIKE; PMID 11792840, 16713569]; Traf4 [HPRD, IntAct, SPIKE; PMID 12023963, 16330715, 16713569]; Ubqln4 [HPRD, SPIKE; PMID 16713569]; Vcl [Adhesome, Wang; PMID 9858471]